Oxidative phosphorylation - Pseudogemmatithrix spongiicola
KEGG pathway pspc00190
Organism: Pseudogemmatithrix spongiicola (Prokaryotes > Bacteria > Gemmatimonadota > Pseudogemmatithrix)
Genes are placed on KEGG's reference pathway by orthology. The organism may not use every step.
Only part of this genome's gene assignments is listed here.
Class: Metabolism > Energy metabolism

## Reactions
Succinate + Quinone => Fumarate + Hydroquinone. Quinone + Succinate <=> Hydroquinone + Fumarate (R02164, EC 1.3.5.1). Catalysed by succinate dehydrogenase flavoprotein subunit: Strain318_001519.
Ubiquinone + NADH + H+ => Ubiquinol + NAD+. Ubiquinone + NADH + H+ + 4 H+ <=> Ubiquinol + NAD+ + 4 H+ (R11945, EC 7.1.1.2). Catalysed by NADH-quinone oxidoreductase subunit A: ndhC (Strain318_001507); NADH-quinone oxidoreductase subunit D: nuoD (Strain318_001504); NADH-quinone oxidoreductase subunit F: nuoF (Strain318_001502); NADH-quinone oxidoreductase subunit H: nuoH (Strain318_001500); NADH-quinone oxidoreductase subunit K: nuoK (Strain318_001497); NADH-quinone oxidoreductase subunit L: nuoL (Strain318_001496).

## Other genes on the map
Strain318_000220: cytochrome d ubiquinol oxidase subunit II [K00426; EC 7.1.1.7]
ppk1 (Strain318_002080): polyphosphate kinase [K00937; EC 2.7.4.1]
atpB (Strain318_002315): F-type H+-transporting ATPase subunit a [K02108]
atpF (Strain318_002313): F-type H+-transporting ATPase subunit b [K02109]
atpE (Strain318_002314): F-type H+-transporting ATPase subunit c [K02110]
atpA (Strain318_000498): F-type H+/Na+-transporting ATPase subunit alpha [K02111; EC 7.1.2.2, 7.2.2.1]
atpD (Strain318_000500): F-type H+/Na+-transporting ATPase subunit beta [K02112; EC 7.1.2.2, 7.2.2.1]
Strain318_000501: hypothetical protein [K02114]
atpG (Strain318_000499): F-type H+-transporting ATPase subunit gamma [K02115]
Strain318_002472: COX15/CtaA family protein [K02259; EC 1.17.99.9]
Strain318_000290: cytochrome c oxidase subunit 3 [K02276; EC 7.1.1.9]

## Modules complete in this genome
NADH:quinone oxidoreductase, prokaryotes (M00144)
Cytochrome c oxidase, prokaryotes (M00155)
F-type ATPase, prokaryotes and chloroplasts (M00157)
